Organism: Paracoccus denitrificans PD1222. Proteins placed by automatic annotation (unreviewed entries).

Member: methylisocitrate lyase (EC 4.1.3.30). Genes: Pden_1346 (A1B1Q6)
  (2S,3R)-3-hydroxybutane-1,2,3-tricarboxylate = pyruvate + succinate [RHEA:16809]

Pathway: propanoate degradation (organic acid metabolism) in Paracoccus denitrificans PD1222.
